# 3-methylglutaconic aciduria type 1 pathway

Organism: Chinchilla lanigera
Source: Rat Genome Database Pathway Ontology annotations
Evidence codes: ISO sequence orthology

A rare autosomal recessive condition resulting from alterations in leucine metabolism.

Genes annotated directly: ISO from SMPDB (30):
- Mcee (methylmalonyl-CoA epimerase)
- Aldh6a1 (aldehyde dehydrogenase 6 family member A1)
- Mccc2 (methylcrotonyl-CoA carboxylase subunit 2)
- Oxct1 (3-oxoacid CoA-transferase 1)
- Auh (AU RNA binding methylglutaconyl-CoA hydratase)
- Bcat1 (branched chain amino acid transaminase 1)
- Bckdhb (branched chain keto acid dehydrogenase E1 subunit beta)
- Acat1 (acetyl-CoA acetyltransferase 1)
- Bckdha (branched chain keto acid dehydrogenase E1 subunit alpha)
- Acaa2 (acetyl-CoA acyltransferase 2)
- Acad8 (acyl-CoA dehydrogenase family member 8)
- Hsd17b10 (hydroxysteroid 17-beta dehydrogenase 10)
- Ivd (isovaleryl-CoA dehydrogenase)
- Hmgcl (3-hydroxy-3-methylglutaryl-CoA lyase)
- Pcca (propionyl-CoA carboxylase subunit alpha)
- Hmgcs2 (3-hydroxy-3-methylglutaryl-CoA synthase 2)
- Echs1 (enoyl-CoA hydratase, short chain 1)
- Aldh2 (aldehyde dehydrogenase 2 family member)
- Abat (4-aminobutyrate aminotransferase)
- Pccb (propionyl-CoA carboxylase subunit beta)
- Acadm (acyl-CoA dehydrogenase medium chain)
- Mmut (methylmalonyl-CoA mutase)
- Aox1 (aldehyde oxidase 1)
- Hibch (3-hydroxyisobutyryl-CoA hydrolase)
- Hibadh (3-hydroxyisobutyrate dehydrogenase)
- Dld (dihydrolipoamide dehydrogenase)
- Acads (acyl-CoA dehydrogenase short chain)
- Dbt (dihydrolipoamide branched chain transacylase E2)
- Mccc1 (methylcrotonyl-CoA carboxylase subunit 1)
- Acadsb (acyl-CoA dehydrogenase short/branched chain)

Identifier: PW:0002274
Synonyms: 3-methylglutaconyl-CoA hydratase deficiency pathway; 3MG-CoA hydratase deficiency pathway; MGA1 pathway; MGA type I pathway; type I 3-Methylglutaconic aciduria disease pathway; type I 3-Methylglutaconic aciduria pathway
Parent terms: is a inborn error of metabolism pathway
